FAD biosynthesis in Legionella nautarum

Class: Cofactor biosynthesis. Proteins placed by automatic annotation (unreviewed entries).

Sub-pathway: FAD from FMN
Step 1 of 1: FAD synthase (EC 2.7.7.2); riboflavin kinase (EC 2.7.1.26). Genes: ribF (Lnau_0068, A0A0W0X3W4)
  FMN + ATP + H(+) = FAD + diphosphate [RHEA:17237]
  riboflavin + ATP = FMN + ADP + H(+) [RHEA:14357]
